A KEGG organism pathway
Organism: Bacillus wiedmannii (Prokaryotes > Bacteria > Bacilli > Bacillus)
Genes are placed on KEGG's reference pathway by orthology. The organism may not use every step.

Reactions:
- Phosphonoacetaldehyde => Acetaldehyde. Phosphonoacetaldehyde + H2O <=> Acetaldehyde + Orthophosphate (R00747, EC 3.11.1.1). Catalysed by phosphonoacetaldehyde hydrolase: CT694_07120.
- 2-Aminoethylphosphonate => Phosphonoacetaldehyde. 2-Aminoethylphosphonate + Pyruvate <=> Phosphonoacetaldehyde + L-Alanine (R04152, EC 2.6.1.37). Catalysed by 2-aminoethylphosphonate-pyruvate transaminase: phnW (CT694_07125).

This pathway is Phosphonate and phosphinate metabolism - Bacillus wiedmannii.
KEGG pathway bwd00440
Class: Metabolism > Metabolism of other amino acids

Natural products containing carbon-phosphorous bonds, so-called C-P compounds, are derivatives of phosphonate and phosphinate with substitution of alkyl group for hydrogen of phosphorus-hydrogen bonds. C-P compounds have been found in many organisms, but only protists and bacteria, mostly Actinobacteria, have biosynthetic capacity. A common reaction in the biosynthetic pathway is C-P bond forming reaction from phosphoenolpyruvate (PEP) to phosphonopyruvate (PnPy) catalyzed by PEP phosphomutase. 2-Aminoethylphosphonate (AEP) is the most abundant C-P compound in the natural world. AEP derivatives include phosphonoprotein, phosphonoglycan, and phosphonolipid. Other known C-P compounds are bioactive substances used in medicine (antibiotics) and agriculture (herbicide) such as fosfomycin, FR-33289, rhizocticin, and bialaphos.
